Glutathione biosynthesis in Aphidius gifuensis

Class: Sulfur metabolism. Proteins placed by automatic annotation (unreviewed entries).

Sub-pathway: glutathione from L-cysteine and L-glutamate
Step 1 of 2: glutamate--cysteine ligase (EC 6.3.2.2). Genes: HCN44_009689 (A0A834Y479), HCN44_000997 (A0A835CL62)
  L-cysteine + L-glutamate + ATP = gamma-L-glutamyl-L-cysteine + ADP + phosphate + H(+) [RHEA:13285]
Step 2 of 2: glutathione synthase (EC 6.3.2.3). Genes: HCN44_011122 (A0A834XUQ5), HCN44_009564 (A0A834Y4X7)
  gamma-L-glutamyl-L-cysteine + glycine + ATP = glutathione + ADP + phosphate + H(+) [RHEA:13557]
  gamma-L-glutamyl-(2S)-2-aminobutanoate + glycine + ATP = ophthalmate + ADP + phosphate + H(+) [RHEA:72075]

Not placed at a step:
Other members. Genes: HCN44_011170 (A0A834XZU0)
